Protein biosynthesis > ribosome biogenesis > large ribosomal subunit (LSU) > LSU processome > pre-60S ribosomal subunit nuclear export > export factor (ARX1)
Chara braunii, MapMan bin assignment (PLAZA 5.0)

Identifier: 17.1.2.2.2.2
Parent bin: Protein biosynthesis > ribosome biogenesis > large ribosomal subunit (LSU) > LSU processome > pre-60S ribosomal subunit nuclear export

Genes assigned to this bin (1):
- CBR_g24341
